Pathway: Bacterial secretion system - Moorella thermoacetica ATCC 39073
KEGG pathway mta03070
Organism: Moorella thermoacetica ATCC 39073 (Prokaryotes > Bacteria > Clostridia > Neomoorella)
Derived from the reference map by orthology, which does not show that the pathway is active here.
Class: Environmental Information Processing > Membrane transport

[Genes]
Moth_1691: protein-export membrane protein SecD [K03072]
Moth_1690: protein translocase subunit secF [K03074]
Moth_2474: protein translocase subunit secE/sec61 gamma [K03073]
Moth_0271: protein translocase subunit secG [K03075]
Moth_2440: protein translocase subunit secY/sec61 alpha [K03076]
Moth_1693: protein translocase subunit yajC [K03210]
Moth_2521: protein translocase subunit yidC [K03217]
Moth_0229: protein translocase subunit secA [K03070; EC 7.4.2.8]
Moth_0962: signal recognition particle-docking protein FtsY [K03110]
Moth_0966: signal recognition particle subunit FFH/SRP54 (srp54) [K03106; EC 3.6.5.4]
Moth_0876: sec-independent translocation protein mttA/Hcf106 [K03116]
Moth_1278: Sec-independent protein translocase TatA [K03116]
Moth_1279: Sec-independent protein translocase TatC [K03118]
